# Coenzyme metabolism > tetrapyrrol biosynthesis > 5-aminolevulinic acid formation > glutamyl-tRNA reductase regulation > regulatory factor (GluTRBP)

Organism: Hordeum vulgare
Source: MapMan bin assignment (PLAZA 5.0)

Genes assigned to this bin (1):
- Horvu_MOREX_7H01G382400

Identifier: 7.12.1.3.2
Parent bin: Coenzyme metabolism > tetrapyrrol biosynthesis > 5-aminolevulinic acid formation > glutamyl-tRNA reductase regulation
